Riboflavin biosynthesis in Alteromonas mediterranea DE

Class: Cofactor biosynthesis. Proteins placed by automatic annotation (unreviewed entries).

Sub-pathway: 2-hydroxy-3-oxobutyl phosphate from D-ribulose 5-phosphate
Step 1 of 1: 3,4-dihydroxy-2-butanone-4-phosphate synthase (EC 4.1.99.12). Genes: ribB (MADE_1012440, F2G6Z0)
  D-ribulose 5-phosphate = (2S)-2-hydroxy-3-oxobutyl phosphate + formate + H(+) [RHEA:18457]

Sub-pathway: 5-amino-6-(D-ribitylamino)uracil from GTP
Step 1 of 4: GTP cyclohydrolase II (EC 3.5.4.25). Genes: ribA (MADE_1000945, F2G2X8)
  GTP + 4 H2O = 2,5-diamino-6-hydroxy-4-(5-phosphoribosylamino)-pyrimidine + formate + 2 phosphate + 3 H(+) [RHEA:23704]
Step 2 of 4: diaminohydroxyphosphoribosylaminopyrimidine deaminase (EC 3.5.4.26); 5-amino-6-(5-phosphoribosylamino)uracil reductase (EC 1.1.1.193). Genes: ribD (MADE_1012450, F2G6Z2)
  2,5-diamino-6-hydroxy-4-(5-phosphoribosylamino)-pyrimidine + H2O + H(+) = 5-amino-6-(5-phospho-D-ribosylamino)uracil + NH4(+) [RHEA:21868]
  5-amino-6-(5-phospho-D-ribitylamino)uracil + NADP(+) = 5-amino-6-(5-phospho-D-ribosylamino)uracil + NADPH + H(+) [RHEA:17845]

Sub-pathway: riboflavin from 2-hydroxy-3-oxobutyl phosphate and 5-amino-6-(D-ribitylamino)uracil
Step 1 of 2: 6,7-dimethyl-8-ribityllumazine synthase (EC 2.5.1.78). Genes: ribH (MADE_1012435, F2G6Y9)
  (2S)-2-hydroxy-3-oxobutyl phosphate + 5-amino-6-(D-ribitylamino)uracil = 6,7-dimethyl-8-(1-D-ribityl)lumazine + phosphate + 2 H2O + H(+) [RHEA:26152]
